Escherichia coli O113:H21 FWSEC0011
===================================

Carbohydrate-active enzymes of this genome, by CAZy family (locus or protein name [GenBank protein]).
Taxonomy ID: 1078021
Lineage: cellular organisms; Bacteria; Pseudomonadati; Pseudomonadota; Gammaproteobacteria; Enterobacterales; Enterobacteriaceae; Escherichia; Escherichia coli
Glycoside Hydrolases (GH) in 52 proteins; GlycosylTransferases (GT) in 42 proteins; Carbohydrate Esterases (CE) in 6 proteins; Carbohydrate-Binding Modules (CBM) in 8 proteins

GH1
  C8202_12615 [QCH46260.1]
  C8202_26155 [QCH48666.1]
  C8202_05995 [QCH48740.1]
  C8202_04985 [QCH44886.1]
GH2
  C8202_19935 [QCH47570.1]
  C8202_03415 [QCH44619.1]
  C8202_12025 [QCH46152.1]
GH3
  C8202_15310 [QCH46736.1]
  C8202_08910 (BglX) [QCH45590.1]
GH4
  C8202_00105 (fragment) [QCH44016.1]
  C8202_23595 [QCH48215.1]
  C8202_11385 [QCH46034.1]
GH8
  C8202_01020 [QCH44183.1]
GH13
  C8202_13635 [QCH46439.1]
  C8202_00775 [QCH44140.1]
  C8202_10100 [QCH45803.1]
  C8202_22965 (TreC) [QCH48097.1]
GH23
  C8202_06770 [QCH45196.1]
  C8202_21820 [QCH47906.1]
  C8202_14945 [QCH46672.1]
  C8202_04615 [QCH44821.1]
GH23+CBM50+CBM50
  C8202_20635 [QCH47695.1]
GH24
  C8202_10345 [QCH45847.1]
  C8202_14200 [QCH46542.1]
  C8202_14085 [QCH46522.1]
  C8202_24115 [QCH48310.1]
  C8202_18760 [QCH47351.1]
  C8202_12355 [QCH46214.1]
GH25
  C8202_09065 [QCH45619.1]
GH31
  C8202_00280 [QCH44047.1]
GH32
  C8202_07780 [QCH45378.1]
GH37
  C8202_01090 [QCH44196.1]
  C8202_14925 [QCH46668.1]
GH38
  C8202_17645 [QCH47150.1]
GH63
  C8202_03395 [QCH44615.1]
GH65
  C8202_13600 [QCH46432.1]
GH73
  C8202_15440 (FlgJ) [QCH46762.1]
GH77
  C8202_01655 [QCH44300.1]
GH102
  C8202_05500 [QCH44974.1]
GH103
  C8202_06070 [QCH45080.1]
GH127
  C8202_00700 [QCH44125.1]
GH186
  C8202_15605 [QCH48824.1]
  C8202_13220 [QCH46361.1]
GHnc
  C8202_00780 [QCH44141.1]
  C8202_27160 [QCH49057.1]
  C8202_05285 [QCH44939.1]
  C8202_26810 [QCH48990.1]
  C8202_15360 (YceG) [QCH46746.1]
GT2
  C8202_01010 [QCH44181.1]
  C8202_09275 (WcaA) [QCH45658.1]
  C8202_15600 [QCH46793.1]
  C8202_00445 [QCH44078.1]
  C8202_09370 [QCH45677.1]
  C8202_09295 (WcaE) [QCH45662.1]
  C8202_15740 (PgaC) [QCH46817.1]
  C8202_08280 [QCH45470.1]
  C8202_19850 [QCH47555.1]
  C8202_00480 [QCH44085.1]
GT4
  C8202_09320 (WcaI) [QCH45667.1]
  C8202_09380 [QCH45679.1]
  C8202_09285 (WcaC) [QCH45660.1]
  C8202_09390 [QCH45681.1]
  C8202_09395 [QCH45682.1]
  C8202_00415 [QCH44072.1]
  C8202_09350 (WcaL) [QCH45673.1]
GT5
  C8202_01575 [QCH44286.1]
GT8
  C8202_00430 [QCH44075.1]
  C8202_00440 [QCH44077.1]
  C8202_00425 [QCH44074.1]
GT9
  C8202_00460 (RfaF) [QCH44081.1]
  C8202_00455 (RfaC) [QCH44080.1]
  C8202_00410 (RfaQ) [QCH44071.1]
GT19
  C8202_20795 [QCH47718.1]
GT20
  C8202_10550 [QCH45883.1]
GT26
  C8202_25745 [QCH48594.1]
GT28
  C8202_21290 [QCH47812.1]
GT30
  C8202_00405 [QCH44070.1]
GT35
  C8202_01650 [QCH44299.1]
  C8202_01580 [QCH44287.1]
GT51
  C8202_01785 [QCH44324.1]
  C8202_20965 [QCH47751.1]
  C8202_02695 [QCH44489.1]
  C8202_06970 [QCH45235.1]
GT56
  C8202_25755 [QCH48596.1]
GT83
  C8202_08265 [QCH45467.1]
GT119
  C8202_18140 (RodA) [QCH47235.1]
  C8202_21295 [QCH47813.1]
GT120
  C8202_25750 [QCH48595.1]
GT121
  C8202_00450 [QCH44079.1]
GT124
  C8202_09375 [QCH45678.1]
CE4+GH153
  C8202_15735 (PgaB) [QCH46816.1]
CE8
  C8202_17420 [QCH47114.1]
CE9
  C8202_03075 (NagA) [QCH44560.1]
  C8202_17930 [QCH47201.1]
CE11
  C8202_21260 [QCH47806.1]
CEnc
  C8202_22300 [QCH48878.1]
CBM34+GH13
  C8202_19645 [QCH47517.1]
CBM48+GH13
  C8202_01560 [QCH44283.1]
  C8202_01565 [QCH44284.1]
CBM50
  C8202_06250 (LysM) [QCH45111.1]
  C8202_10750 (MepM) [QCH45920.1]
  C8202_05840 (NlpD) [QCH45038.1]
  C8202_05175 [QCH44924.1]